Organism: Xenopus tropicalis

Inferred computationally, by protein orthology, from the curated human pathway; names of forms and residue numbers follow that pathway's proteins.

Steps in order:

Step 1. Binding of SLBP to Replication-Dependent Histone Pre-mRNA
Inputs: SLBP + Capped Intronless Histone pre-mRNA:CBC complex
Outputs: Capped Intronless Histone pre-mRNA:CBP80:CBP20:SLBP
Compartment: nucleoplasm
Where:
  Capped Intronless Histone pre-mRNA:CBC complex = complex of Cap Binding Complex (CBC), Intronless Histone pre-mRNA
  Cap Binding Complex (CBC) = complex of NCBP1, NCBP2
  Capped Intronless Histone pre-mRNA:CBP80:CBP20:SLBP = complex of SLBP, Capped Intronless Histone pre-mRNA:CBC complex
References, PMID: 8957003, 10207079, 9049306
Follows, from another pathway: Recognition and binding of the mRNA cap by the cap-binding complex
Next: step 2

Step 2. Recruitment of U7 snRNP:ZFP100 complex to the SLBP Bound Pre-mRNA
Inputs: Capped Intronless Histone pre-mRNA:CBP80:CBP20:SLBP + U7 snRNP:ZNF473
Outputs: Capped Intronless Histone pre-mRNA:CBP80:CBP20:SLBP:ZFP100 Complex
Compartment: nucleoplasm
Where:
  U7 snRNP:ZNF473 = complex of U7 snRNP-specific Sm core complex, Ghost homologue of ZNF473
  U7 snRNP-specific Sm core complex = complex of SNRPF, U7 snRNA, Ghost homologue of SNRPE, SNRPG, LSM11, SNRPB, Ghost homologue of SNRPD3, LSM10
  Capped Intronless Histone pre-mRNA:CBP80:CBP20:SLBP:ZFP100 Complex = complex of Capped Intronless Histone pre-mRNA:CBP80:CBP20:SLBP, U7 snRNP:ZNF473
References, PMID: 3022153
Next: step 3

Step 3. Cleavage of the 3'-end of Replication Dependent Histone Pre-mRNA
Inputs: Capped Intronless Histone pre-mRNA:CBP80:CBP20:SLBP:ZFP100 Complex
Outputs: U7 snRNP:ZNF473 + Mature Intronless transcript derived Histone mRNA:SLBP:CBP80:CBP20
Compartment: nucleoplasm
Where:
  Mature Intronless transcript derived Histone mRNA:SLBP:CBP80:CBP20 = complex of SLBP, NCBP1, NCBP2, Mature Intronless transcript derived Histone mRNA
References, PMID: 8479907

Genes (8): lsm10, lsm11, ncbp1, ncbp2, slbp, snrpb, snrpf, snrpg

Pathway: SLBP Dependent Processing of Replication-Dependent Histone Pre-mRNAs
Reactome R-XTR-77588; GO: mRNA 3'-end processing by stem-loop binding and cleavage (GO:0006398)

Part of: Processing of Capped Intronless Pre-mRNA

References, PMID: 2017161, 8479907